DTTP biosynthesis in Grifola frondosa

Class: Pyrimidine metabolism. Proteins placed by automatic annotation (unreviewed entries).

Member: thymidylate synthase (EC 2.1.1.45). Genes: tms1 (A0H81_02764, A0A1C7MKQ4)
  dUMP + (6R)-5,10-methylene-5,6,7,8-tetrahydrofolate = 7,8-dihydrofolate + dTMP [RHEA:12104]
